Glycine biosynthesis in Cellulomonas marina

Class: Amino-acid biosynthesis. Proteins placed by automatic annotation (unreviewed entries).

Sub-pathway: glycine from L-serine
Step 1 of 1: glycine hydroxymethyltransferase (EC 2.1.2.1). Genes: glyA (SAMN05421867_11445, A0A1I1A1K3)
  (6R)-5,10-methylene-5,6,7,8-tetrahydrofolate + glycine + H2O = (6S)-5,6,7,8-tetrahydrofolate + L-serine [RHEA:15481]
